Organism: Catharanthus roseus
Source: CroseusCyc enzyme list, placed on PMN pathways by enzyme name (computationally predicted pathway/genome database)

Reaction steps:
1. S-adenosyl-L-methionine + an L-histidine-[translation elongation factor 2] => a 2-[(3S)-3-amino-3-carboxypropyl]-L-histidine-[translation elongation factor 2] + S-methyl-5'-thioadenosine + H+ (EC 2.5.1.108)
   enzyme: 2-(3-amino-3-carboxypropyl)histidine synthase, encoded by CRO_128136, CRO_101830
2. 4 S-adenosyl-L-methionine + a 2-[(3S)-3-amino-3-carboxypropyl]-L-histidine-[translation elongation factor 2] => a diphthine methyl ester-[translation elongation factor 2] + 4 S-adenosyl-L-homocysteine + 3 H+ (EC 2.1.1.314)
   enzyme: diphthine synthase, encoded by CRO_127890
3. a diphthine methyl ester-[translation elongation factor 2] + H2O => a diphthine-[translation elongation factor 2] + methanol + H+ (EC 3.1.1.97)
   enzyme: methylated diphthine methylhydrolase, encoded by CRO_103057, CRO_102138
4. a diphthine-[translation elongation factor 2] + ammonium + ATP => H+ + a diphthamide-[translation elongation factor 2] + AMP + diphosphate (EC 6.3.1.14)
   no enzyme is linked to this step in the database

Genes (5): CRO_128136, CRO_101830, CRO_127890, CRO_103057, CRO_102138

The pathway described above is: diphthamide biosynthesis II (eukaryotes)

Identifier: PWY-7546
Pathway class: Diphthamide Biosynthesis
Evidence in the reference record: computational
